Pathway: Lysine degradation - Clavibacter zhangzhiyongii
KEGG pathway czh00310
Organism: Clavibacter zhangzhiyongii (Prokaryotes > Bacteria > Actinomycetota > Clavibacter)
Projected from a reference pathway through KEGG orthologs, so not all of it need apply to this organism.
Class: Metabolism > Amino acid metabolism

[Reactions]
5-Aminopentanoate <=> 5-Oxopentanoate. 5-Aminopentanoate + 2-Oxoglutarate <=> 5-Oxopentanoate + L-Glutamate (R02274, EC 2.6.1.48). Catalysed by 4-aminobutyrate aminotransferase / (S)-3-amino-2-methylpropionate transaminase / 5-aminovalerate transaminase: gabT (H9X71_10960).
5-Oxopentanoate <=> Glutarate. 5-Oxopentanoate + NAD+ + H2O <=> Glutarate + NADH + H+ (R02401, EC 1.2.1.20). Catalysed by succinate-semialdehyde dehydrogenase / glutarate-semialdehyde dehydrogenase: H9X71_00515, H9X71_04300.
Glutaryl-CoA => Crotonoyl-CoA. Glutaryl-CoA + Electron-transferring flavoprotein <=> Crotonoyl-CoA + Reduced electron-transferring flavoprotein + CO2 (R02488, EC 1.3.8.6). Catalysed by glutaryl-CoA dehydrogenase: H9X71_04755.
Enzyme N6-(dihydrolipoyl)lysine => Enzyme N6-(lipoyl)lysine. Enzyme N6-(dihydrolipoyl)lysine + NAD+ <=> Enzyme N6-(lipoyl)lysine + NADH + H+ (R07618, EC 1.8.1.4). Catalysed by dihydrolipoyl dehydrogenase: lpdA (H9X71_07970).
